Beta-ketoadipate pathway in Inquilinus limosus

Class: Aromatic compound metabolism. Proteins placed by automatic annotation (unreviewed entries).

Sub-pathway: 5-oxo-4,5-dihydro-2-furylacetate from catechol
Step 1 of 3: catechol 1,2-dioxygenase (EC 1.13.11.1). Genes: BWR60_24340 (A0A211ZGW0)
  catechol + O2 = cis,cis-muconate + 2 H(+) [RHEA:23852]
Step 3 of 3: muconolactone Delta-isomerase (EC 5.3.3.4). Genes: BWR60_24330 (A0A211ZGX5)
  (S)-muconolactone = (4,5-dihydro-5-oxofuran-2-yl)-acetate [RHEA:12348]
